linoleate biosynthesis I (plants)

Organism: Marchantia polymorpha
Source: MpolymorphaCyc enzyme list, placed on PMN pathways by enzyme name (computationally predicted pathway/genome database)

Reactions in order:
1. oleoyl-CoA + a glycerolipid <=> a [glycerolipid]-oleate + coenzyme A (EC 2.3.1.23; RXN-9670)
   no enzyme is linked to this step in the database
2. a [glycerolipid]-oleate + 2 reduced ferredoxin [iron-sulfur] cluster + dioxygen + 2 H+ => a [glycerolipid]-linoleate + 2 oxidized ferredoxin [iron-sulfur] cluster + 2 H2O (EC 1.14.19.23; RXN-16036)
   no enzyme is linked to this step in the database
3. a [glycerolipid]-oleate + 2 ferrocytochrome b5 + dioxygen + 2 H+ => a [glycerolipid]-linoleate + 2 ferricytochrome b5 + 2 H2O (EC 1.14.19.22; RXN-9669)
   enzyme: oleoyl-lipid 12-desaturase, encoded by Mapoly0020s0161, Mapoly0050s0104
   follows step 1
4. a [glycerolipid]-linoleate + coenzyme A => linoleoyl-CoA + a glycerolipid (EC 2.3.1.23; RXN-16045)
   no enzyme is linked to this step in the database
   follows step 2

Genes (2): Mapoly0020s0161, Mapoly0050s0104

Identifier: PWY-5995
Pathway class: Linoleate Biosynthesis
Linked pathways: oleoyl-CoA -> oleate biosynthesis I (plants); a [glycerolipid]-linoleate -> α-linolenate biosynthesis I (plants and red algae)
Evidence in the reference record: curator inference

Summary (from the reference record of this pathway):
Linoleate (18:2) is a polyunsaturated fatty acid that is abundant in many vegetable oils, especially safflower and sunflower oils. It is an essential dietary requirement for all mammals that lack the delta12 desaturase that produces it. Linolenate (18:3), a further desaturated form from linoleate is the precursor of plant hormone jasmonic acids. Linoleate is derived from oleate (18:1). The second double bound was inserted after oleate is attached to lipids (see glycolipid desaturation, phospholipid desaturation). As depicted here, free oleate after released from oleoyl-[acp], is activated as oleoyl-CoA. Oleoyl-CoA is then incorporated into lipids and is further desaturated to linoleoyl groups.
